Pyridoxal 5'-phosphate salvage in Sphingobacterium corticibacterium

Class: Cofactor metabolism. Proteins placed by automatic annotation (unreviewed entries).

Sub-pathway: pyridoxal 5'-phosphate from pyridoxine 5'-phosphate
Step 1 of 1: pyridoxal 5'-phosphate synthase (EC 1.4.3.5). Genes: pdxH (EWE74_01455, A0A4Q6XX20)
  pyridoxine 5'-phosphate + O2 = pyridoxal 5'-phosphate + H2O2 [RHEA:15149]
  pyridoxamine 5'-phosphate + O2 + H2O = pyridoxal 5'-phosphate + H2O2 + NH4(+) [RHEA:15817]
